A KEGG organism pathway
Organism: Eubacterium eligens (Prokaryotes > Bacteria > Clostridia > Lachnospira)
Projected from a reference pathway through KEGG orthologs, so not all of it need apply to this organism.

## Reaction sequence 1
Step 1: 3-Phospho-D-glycerate => 3-Phosphonooxypyruvate. 3-Phospho-D-glycerate + NAD+ <=> 3-Phosphonooxypyruvate + NADH + H+ (R01513, EC 1.1.1.95). Catalysed by D-3-phosphoglycerate dehydrogenase / 2-oxoglutarate reductase: EUBELI_00765.
Step 2: 3-Phosphonooxypyruvate => O-Phospho-L-serine. O-Phospho-L-serine + 2-Oxoglutarate <=> 3-Phosphonooxypyruvate + L-Glutamate (R04173, EC 2.6.1.52). Catalysed by phosphoserine aminotransferase: EUBELI_00764.
Step 3: O-Phospho-L-serine => L-Serine. O-Phospho-L-serine + H2O <=> L-Serine + Orthophosphate (R00582, EC 3.1.3.3). Catalysed by phosphoserine / homoserine phosphotransferase: EUBELI_20125.

## Reaction sequence 2 (genes listed for only part of it)
Step 1: D-Ribulose 5-phosphate + Formaldehyde => D-arabino-Hex-3-ulose 6-phosphate. Reaction R05338. No gene is listed for this step.
Step 2: D-arabino-Hex-3-ulose 6-phosphate => D-Fructose 6-phosphate. Reaction R05339. No gene is listed for this step.
Step 3: D-Fructose 6-phosphate => D-Fructose 1,6-bisphosphate. ATP + D-Fructose 6-phosphate <=> ADP + D-Fructose 1,6-bisphosphate (R00756, EC 2.7.1.11). Catalysed by 6-phosphofructokinase 1: EUBELI_01680; ATP-dependent phosphofructokinase / diphosphate-dependent phosphofructokinase: EUBELI_00060, EUBELI_00064, EUBELI_00483.
Step 4: D-Fructose 1,6-bisphosphate <=> D-Glyceraldehyde 3-phosphate. D-Fructose 1,6-bisphosphate <=> Glycerone phosphate + D-Glyceraldehyde 3-phosphate (R01068, EC 4.1.2.13). Catalysed by fructose-bisphosphate aldolase, class II: EUBELI_01833.

## Further reactions
* Glycine => L-Serine. 5,10-Methylenetetrahydrofolate + Glycine + H2O <=> Tetrahydrofolate + L-Serine (R00945, EC 2.1.2.1). Catalysed by glycine hydroxymethyltransferase: EUBELI_00581.
* D-Glycerate => 2-Phospho-D-glycerate. D-Glycerate + ATP <=> 2-Phospho-D-glycerate + ADP (R08572, EC 2.7.1.165). Catalysed by glycerate 2-kinase: EUBELI_01261.
* 2-Phospho-D-glycerate <=> Phosphoenolpyruvate. 2-Phospho-D-glycerate <=> Phosphoenolpyruvate + H2O (R00658, EC 4.2.1.11). Catalysed by enolase 1/2/3: EUBELI_01395.
* Acetate <=> Acetyl phosphate. ATP + Acetate <=> ADP + Acetyl phosphate (R00315, EC 2.7.2.1). Catalysed by acetate kinase: EUBELI_01064.
* Acetyl phosphate <=> Acetyl-CoA. Acetyl-CoA + Orthophosphate <=> CoA + Acetyl phosphate (R00230, EC 2.3.1.8). Catalysed by phosphate acetyltransferase: EUBELI_01065.
* D-Fructose 1,6-bisphosphate => D-Fructose 6-phosphate. D-Fructose 1,6-bisphosphate + H2O <=> D-Fructose 6-phosphate + Orthophosphate (R00762, EC 3.1.3.11). Catalysed by fructose-1,6-bisphosphatase III: EUBELI_20473.
* L-Serine => 5,10-Methylenetetrahydromethanopterin. L-Serine + 5,6,7,8-Tetrahydromethanopterin <=> 5,10-Methylenetetrahydromethanopterin + Glycine + H2O (R09099, EC 2.1.2.1). Catalysed by glycine hydroxymethyltransferase: EUBELI_00581.
* 2-Phospho-D-glycerate <=> 3-Phospho-D-glycerate (R01518, EC 5.4.2.12). Catalysed by 2,3-bisphosphoglycerate-independent phosphoglycerate mutase: EUBELI_01187.

Name of this pathway: Methane metabolism - Eubacterium eligens
KEGG pathway eel00680
Class: Metabolism > Energy metabolism

Methane is metabolized principally by methanotrophs and methanogens in the global carbon cycle. Methanotrophs consume methane as the only source of carbon, while methanogens produce methane as a metabolic byproduct. Methylotrophs, which are microorganisms that can obtain energy for growth by oxidizing one-carbon compounds, such as methanol and methane, are situated between methanotrophs and methanogens. Methanogens can obtain energy for growth by converting a limited number of substrates to methane under anaerobic conditions. Three types of methanogenic pathways are known: CO2 to methane, methanol to methane, and acetate to methane. Methanogens use 2-mercaptoethanesulfonate (CoM; coenzyme M) as the terminal methyl carrier in methanogenesis and have four enzymes for CoM biosynthesis. Coenzyme B-Coenzyme M heterodisulfide reductase (Hdr), requiring for the final reaction steps of methanogenic pathway, is divided into two types: cytoplasmic HdrABC in most methanogens and membrane-bound HdrED in Methanosarcina species. In methanotrophs and methyltrophs methane is oxidized to form formaldehyde, which is at the diverging point for further oxidation to CO2 for energy source and assimilation for biosynthesis. There are three pathways that convert formaldehyde to C2 or C3 compounds: serine pathway, ribulose monophosphate pathway, and xylulose monophosphate pathway. The first two pathways are found in prokaryotes and the third is found in yeast. As a special case of methylotrophs, various amines can be used as carbon sources in trimethylamine metabolism.

## Modules complete in this genome
* Serine biosynthesis, glycerate-3P => serine (M00020)
